Pyruvate fermentation to lactate in Candidatus Enterococcus testudinis

Class: Fermentation. Proteins placed by automatic annotation (unreviewed entries).

Sub-pathway: (S)-lactate from pyruvate
Step 1 of 1: L-lactate dehydrogenase (EC 1.1.1.27). Genes: ldh (A5886_000151, A0A242A241)
  (S)-lactate + NAD(+) = pyruvate + NADH + H(+) [RHEA:23444]
